L-arginine biosynthesis in Blastopirellula retiformator

Class: Amino-acid biosynthesis. Proteins placed by automatic annotation (unreviewed entries).

Sub-pathway: N(2)-acetyl-L-ornithine from L-glutamate
Step 1 of 4: amino-acid N-acetyltransferase (EC 2.3.1.1); glutamate N-acetyltransferase (EC 2.3.1.35). Genes: argJ (Enr8_46500, A0A5C5UWI9)
  L-glutamate + acetyl-CoA = N-acetyl-L-glutamate + CoA + H(+) [RHEA:24292]
  N(2)-acetyl-L-ornithine + L-glutamate = N-acetyl-L-glutamate + L-ornithine [RHEA:15349]
Step 2 of 4: acetylglutamate kinase (EC 2.7.2.8). Genes: argB (Enr8_01420, A0A5C5VKJ8)
  N-acetyl-L-glutamate + ATP = N-acetyl-L-glutamyl 5-phosphate + ADP [RHEA:14629]
Step 3 of 4: N-acetyl-gamma-glutamyl-phosphate reductase (EC 1.2.1.38). Genes: argC (Enr8_46490, A0A5C5UX35)
  N-acetyl-L-glutamate 5-semialdehyde + phosphate + NADP(+) = N-acetyl-L-glutamyl 5-phosphate + NADPH + H(+) [RHEA:21588]
Step 4 of 4: acetylornithine transaminase (EC 2.6.1.11). Genes: argD (Enr8_01410, A0A5C5VKN9)
  N(2)-acetyl-L-ornithine + 2-oxoglutarate = N-acetyl-L-glutamate 5-semialdehyde + L-glutamate [RHEA:18049]

Sub-pathway: carbamoyl phosphate from bicarbonate
Step 1 of 1: carbamoyl-phosphate synthase (glutamine-hydrolyzing) (EC 6.3.5.5). Genes: carA (Enr8_50000, A0A5C5USX3)
  hydrogencarbonate + L-glutamine + 2 ATP + H2O = carbamoyl phosphate + L-glutamate + 2 ADP + phosphate + 2 H(+) [RHEA:18633]
  L-glutamine + H2O = L-glutamate + NH4(+) [RHEA:15889]
Step 1 of 1: carbamoyl-phosphate synthase (glutamine-hydrolyzing) (EC 6.3.5.5); carbamoyl-phosphate synthase (ammonia) (EC 6.3.4.16). Genes: carB (Enr8_02580, A0A5C5VL56)
  hydrogencarbonate + L-glutamine + 2 ATP + H2O = carbamoyl phosphate + L-glutamate + 2 ADP + phosphate + 2 H(+) [RHEA:18633]
  hydrogencarbonate + NH4(+) + 2 ATP = carbamoyl phosphate + 2 ADP + phosphate + 2 H(+) [RHEA:18029]

Sub-pathway: L-arginine from L-ornithine and carbamoyl phosphate
Step 2 of 3: argininosuccinate synthase (EC 6.3.4.5). Genes: argG (Enr8_09960, A0A5C5VL50)
  L-citrulline + L-aspartate + ATP = 2-(N(omega)-L-arginino)succinate + AMP + diphosphate + H(+) [RHEA:10932]
Step 3 of 3: argininosuccinate lyase (EC 4.3.2.1). Genes: argH (Enr8_02960, A0A5C5VKS6)
  2-(N(omega)-L-arginino)succinate = fumarate + L-arginine [RHEA:24020]
